Dafachronic acid biosynthesis in Channa argus

Class: Steroid hormone biosynthesis. Proteins placed by automatic annotation (unreviewed entries).

Member: cholesterol 7-desaturase (EC 1.14.19.21). Genes: EXN66_Car017960 (A0A6G1QI94)
  cholesterol + NADH + O2 + H(+) = 7-dehydrocholesterol + NAD(+) + 2 H2O [RHEA:51644]
  cholesterol + NADPH + O2 + H(+) = 7-dehydrocholesterol + NADP(+) + 2 H2O [RHEA:45024]
